Organism: Allium sativum
Source: MapMan bin assignment (PLAZA 5.0)

Genes assigned to this bin (2):
- Asa8G01116
- Asa8G01118

MapMan bin: RNA processing > organelle machinery > pre-mRNA splicing > mitochondrial RNA splicing > splicing factor (ABO5)
Identifier: 16.11.4.2.3
Parent bin: RNA processing > organelle machinery > pre-mRNA splicing > mitochondrial RNA splicing
